Organism: Natrinema gari JCM 14663. Proteins placed by automatic annotation (unreviewed entries).

Member: diphthine synthase (EC 2.1.1.98). Genes: dphB (C486_05796, L9Z8C2)
  2-[(3S)-amino-3-carboxypropyl]-L-histidyl-[translation elongation factor 2] + 3 S-adenosyl-L-methionine = diphthine-[translation elongation factor 2] + 3 S-adenosyl-L-homocysteine + 3 H(+) [RHEA:36415]
Member: 2-(3-amino-3-carboxypropyl)histidine synthase (EC 2.5.1.108). Genes: C486_17969 (L9YS90)
  L-histidyl-[translation elongation factor 2] + S-adenosyl-L-methionine = 2-[(3S)-amino-3-carboxypropyl]-L-histidyl-[translation elongation factor 2] + S-methyl-5'-thioadenosine + H(+) [RHEA:36783]

Pathway: peptidyl-diphthamide biosynthesis (protein modification) in Natrinema gari JCM 14663.
